Lipid IV(A) biosynthesis in Limnoglobus roseus

Class: Glycolipid biosynthesis. Proteins placed by automatic annotation (unreviewed entries).

Sub-pathway: lipid IV(A) from (3R)-3-hydroxytetradecanoyl-[acyl-carrier-protein] and UDP-N-acetyl-alpha-D-glucosamine
Step 2 of 6: UDP-3-O-acyl-N-acetylglucosamine deacetylase (EC 3.5.1.108). Genes: lpxC (PX52LOC_07173, A0A5C1ANE6)
  a UDP-3-O-[(3R)-3-hydroxyacyl]-N-acetyl-alpha-D-glucosamine + H2O = a UDP-3-O-[(3R)-3-hydroxyacyl]-alpha-D-glucosamine + acetate [RHEA:67816]
Step 6 of 6: tetraacyldisaccharide 4'-kinase (EC 2.7.1.130). Genes: lpxK (PX52LOC_01438, A0A5C1ABZ8)
  a lipid A disaccharide + ATP = a lipid IVA + ADP + H(+) [RHEA:67840]
